Methane metabolism in Sporosarcina sp.
Subsystem of Sporosarcina_sp__MAG_02__testmultiplegenomes_RAST_fbamodel_SEED_model (TheMEMOLab/SalmonMicrobialGenomeAtlas_SMGA), a genome-scale metabolic model of Sporosarcina sp.. It holds 4 reactions and 5 genes.
The model file names no subsystems; reactions are grouped by the subsystem or pathway that their identifiers have in BiGG, VMH, KEGG or MetaCyc, so a group may be only a fragment of its pathway.

reaction | equation | compartment | EC | gene rule | PMID
S-(hydroxymethyl)glutathione synthase | GSH + Formaldehyde ⇌ S-(Hydroxymethyl)glutathione | cytosol_0 | 4.4.1.22 | unknown gene | -
ATP:D-fructose-6-phosphate 1-phosphotransferase | ATP + D-fructose-6-phosphate → ADP + H+ + D-fructose-1,6-bisphosphate | cytosol_0 | 2.7.1.11 | Sporosarcina_sp._MAG_02__testmultiplegenomes.RAST.CDS.1594 | -
D-Fructose-1,6-bisphosphate 1-phosphohydrolase | H2O + D-fructose-1,6-bisphosphate → Phosphate + D-fructose-6-phosphate | cytosol_0 | 3.1.3.11 | Sporosarcina_sp._MAG_02__testmultiplegenomes.RAST.CDS.647 | -
D fructose 1 6 bisphosphate D glyceraldehyde 3 phosphate lyase glycerone phosphate forming | D-fructose-1,6-bisphosphate ⇌ Glycerone-phosphate + Glyceraldehyde3-phosphate | cytosol_0 | 4.1.2.13 | (Sporosarcina_sp._MAG_02__testmultiplegenomes.RAST.CDS.644 or Sporosarcina_sp._MAG_02__testmultiplegenomes.RAST.CDS.818) or Sporosarcina_sp._MAG_02__testmultiplegenomes.RAST.CDS.2020 | -